Acetyl-CoA biosynthesis in Bifidobacterium eulemuris

Class: Metabolic intermediate biosynthesis. Proteins placed by automatic annotation (unreviewed entries).

Sub-pathway: acetyl-CoA from acetate
Step 1 of 2: acetate kinase (EC 2.7.2.1). Genes: ackA (BE0216_02360, A0A261GDK0)
  acetate + ATP = acetyl phosphate + ADP [RHEA:11352]
